Carbohydrate-active enzymes of one genome, by CAZy family (locus or protein name [GenBank protein]).
Glycoside Hydrolases (GH) in 16 proteins; GlycosylTransferases (GT) in 12 proteins; Carbohydrate Esterases (CE) in 1 proteins; Carbohydrate-Binding Modules (CBM) in 8 proteins

GH3 (1): HXT49_04305 [XQS75610.1]
GH13 (3): HXT49_05895 [XQS75861.1]; HXT49_05990 [XQS75876.1]; HXT49_04350 [XQS76019.1]
GH13+CBM25+CBM41+CBM41+CBM48+GH13 (1): HXT49_04345 (PulA) [XQS75616.1]
GH25 (2): HXT49_02275 [XQS75272.1]; HXT49_05280 [XQS75765.1]
GH31 (1): HXT49_05980 [XQS75875.1]
GH77 (3): HXT49_06015 (MalQ) [XQS75880.1]; HXT49_06050 (fragment) [XQS75886.1]; HXT49_01145 (MalQ) [XQS75079.1]
GH101+CBM32 (1): HXT49_00135 [XQS74913.1]
GH112 (1): HXT49_02630 (GnpA) [XQS75330.1]
GT2 (5): HXT49_05275 [XQS75764.1]; HXT49_01525 [XQS75142.1]; HXT49_05250 [XQS75759.1]; HXT49_03920 [XQS76012.1]; HXT49_05235 [XQS75756.1]
GT4 (1): HXT49_01825 [XQS75972.1]
GT28 (1): HXT49_01735 [XQS75179.1]
GT51 (2): HXT49_01310 [XQS75112.1]; HXT49_05785 [XQS75841.1]
GT119 (2): HXT49_01730 [XQS75178.1]; HXT49_06275 [XQS75921.1]
GTnc (1): HXT49_04985 (fragment) [XQS75718.1]
CE9 (1): HXT49_06135 (NagA) [XQS75899.1]
CBM48+GH13 (3): HXT49_04440 (GlgB) [XQS75631.1]; HXT49_04265 (GlgX) [XQS75602.1]; HXT49_06010 (PulA) [XQS75879.1]
CBM50 (1): HXT49_06075 [XQS75891.1]

The entry described above is Gardnerella sp. KA00225.